A KEGG organism pathway
Organism: Candidatus Tenderia electrophaga (Prokaryotes > Bacteria > other Gammaproteobacteria > Tenderia)
The steps and any description are KEGG's general ones. This genome's genes are matched to them by orthology.

Reaction sequence 1
(1) Chorismate <=> 4-Hydroxybenzoate. 4-Hydroxybenzoate + Pyruvate <=> Chorismate (R01302, EC 4.1.3.40). Catalysed by chorismate lyase: Tel_00280.
(2) 4-Hydroxybenzoate + all-trans-Polyprenyl diphosphate => 4-Hydroxy-3-polyprenylbenzoate. all-trans-Polyprenyl diphosphate + 4-Hydroxybenzoate <=> 4-Hydroxy-3-polyprenylbenzoate + Diphosphate (R05000, EC 2.5.1.39). Catalysed by 4-hydroxybenzoate polyprenyltransferase: ubiA (Tel_00285).
(3) 4-Hydroxy-3-polyprenylbenzoate => 2-Polyprenylphenol. 2-Polyprenylphenol + CO2 <=> 4-Hydroxy-3-polyprenylbenzoate (R04985, EC 4.1.1.98). Catalysed by 4-hydroxy-3-polyprenylbenzoate decarboxylase: Tel_02310; flavin prenyltransferase: Tel_14085.
(4) 2-Polyprenylphenol => 2-Polyprenyl-6-hydroxyphenol. 2-Polyprenylphenol + NADPH + H+ + Oxygen <=> 2-Polyprenyl-6-hydroxyphenol + NADP+ + H2O (R08768, EC 1.14.13.240). Catalysed by 2-polyprenylphenol 6-hydroxylase: Tel_01795.
(5) 2-Polyprenyl-6-hydroxyphenol => 2-Polyprenyl-6-methoxyphenol. 2-Polyprenyl-6-hydroxyphenol + S-Adenosyl-L-methionine <=> 2-Polyprenyl-6-methoxyphenol + S-Adenosyl-L-homocysteine (R08769, EC 2.1.1.222). Catalysed by 2-polyprenyl-6-hydroxyphenyl methylase / 3-demethylubiquinone-9 3-methyltransferase: Tel_08440.
(6) 2-Polyprenyl-6-methoxyphenol => 2-Methoxy-6-all-trans-polyprenyl-1,4-benzoquinol. 2-Polyprenyl-6-methoxyphenol + Oxygen <=> 2-Methoxy-6-all-trans-polyprenyl-1,4-benzoquinol + H2O (R12658, EC 1.14.13.-). Catalysed by 2-octaprenyl-6-methoxyphenol hydroxylase: Tel_01790.
(7) 2-Methoxy-6-all-trans-polyprenyl-1,4-benzoquinol => 5-Methoxy-2-methyl-3-(all-trans-polyprenyl)benzene-1,4-diol. S-Adenosyl-L-methionine + 2-Methoxy-6-all-trans-polyprenyl-1,4-benzoquinol <=> S-Adenosyl-L-homocysteine + 5-Methoxy-2-methyl-3-(all-trans-polyprenyl)benzene-1,4-diol (R09737, EC 2.1.1.201). Catalysed by demethylmenaquinone methyltransferase / 2-methoxy-6-polyprenyl-1,4-benzoquinol methylase: ubiE (Tel_16055).
(8) 5-Methoxy-2-methyl-3-(all-trans-polyprenyl)benzene-1,4-diol => 3-Demethylubiquinol. 5-Methoxy-2-methyl-3-(all-trans-polyprenyl)benzene-1,4-diol + Reduced acceptor + Oxygen <=> 3-Demethylubiquinol + Acceptor + H2O (R12067, EC 1.14.99.60). Catalysed by 3-demethoxyubiquinol 3-hydroxylase: Tel_16450.
(9) 3-Demethylubiquinol => Ubiquinol. S-Adenosyl-L-methionine + 3-Demethylubiquinol <=> S-Adenosyl-L-homocysteine + Ubiquinol (R12657, EC 2.1.1.64). Catalysed by 2-polyprenyl-6-hydroxyphenyl methylase / 3-demethylubiquinone-9 3-methyltransferase: Tel_08440.

Further reactions
- Demethylmenaquinol => Menaquinol. Demethylmenaquinol + S-Adenosyl-L-methionine <=> Menaquinol + S-Adenosyl-L-homocysteine (R09736, EC 2.1.1.163). Catalysed by demethylmenaquinone methyltransferase / 2-methoxy-6-polyprenyl-1,4-benzoquinol methylase: ubiE.
- Phylloquinone => Phylloquinol. Phylloquinone + NADH + H+ <=> Phylloquinol + NAD+ (R03816, EC 1.6.5.2). Catalysed by NAD(P)H dehydrogenase (quinone): Tel_04785, Tel_08905.
- Links 2-Polyprenyl-3-methyl-6-methoxy-1,4-benzoquinone and 2-Polyprenyl-3-methyl-5-hydroxy-6-methoxy-1,4-benzoquinone. 2-Polyprenyl-3-methyl-6-methoxy-1,4-benzoquinone + Reduced acceptor + Oxygen <=> 2-Polyprenyl-3-methyl-5-hydroxy-6-methoxy-1,4-benzoquinone + Acceptor + H2O (R08775, EC 1.14.13.-). Catalysed by 3-demethoxyubiquinol 3-hydroxylase: Tel_16450.
- Menaquinone => Menaquinol. Menaquinone + H+ + NADH <=> Menaquinol + NAD+ (R02964, EC 1.6.5.2). Catalysed by NAD(P)H dehydrogenase (quinone): Tel_04785, Tel_08905.
- 2-Polyprenyl-6-methoxyphenol + Oxygen <=> 2-Polyprenyl-6-methoxy-1,4-benzoquinone + H2O (R08773, EC 1.14.13.-). Catalysed by 2-octaprenyl-6-methoxyphenol hydroxylase: Tel_01790.
- 2-Polyprenyl-6-methoxy-1,4-benzoquinone + S-Adenosyl-L-methionine <=> 2-Polyprenyl-3-methyl-6-methoxy-1,4-benzoquinone + S-Adenosyl-L-homocysteine (R08774). Catalysed by demethylmenaquinone methyltransferase / 2-methoxy-6-polyprenyl-1,4-benzoquinol methylase: ubiE.

This pathway is Ubiquinone and other terpenoid-quinone biosynthesis - Candidatus Tenderia electrophaga.
KEGG pathway tee00130
Class: Metabolism > Metabolism of cofactors and vitamins

Ubiquinone (UQ), also called coenzyme Q, and plastoquinone (PQ) are electron carriers in oxidative phosphorylation and photosynthesis, respectively. The quinoid nucleus of ubiquinone is derived from the shikimate pathway; 4-hydroxybenzoate is directly formed from chorismate in bacteria, while it can be formed from either chorismate or tyrosine in yeast. The following biosynthesis of terpenoid moiety involves reactions of prenylation, decarboxylation, and three hydroxylations alternating with three methylations. The order of these reactions are somewhat different between bacteria and yeast. Phylloquinone (vitamin K1), menaquinone (vitamin K2), and tocopherol (vitamin E) are fat-soluble vitamins. Phylloquinone is a compound present in all photosynthetic plants serving as a cofactor for photosystem I-mediated electron transport. Menaquinone is an obligatory component of the electron-transfer pathway in bacteria.

Modules complete in this genome
- Ubiquinone biosynthesis, prokaryotes, chorismate (+ polyprenyl-PP) => ubiquinol (M00117)
